Regulon: ORUFI09G22030 targets (part 2 of 7)
Species: Oryza rufipogon
Database: PlantRegMap
Method: promoter scan with the factor's binding motif, no further support

Genes with the motif in their promoter, continued:
ORUFI09G10090, ORUFI10G02300, ORUFI06G11620, ORUFI02G14940, ORUFI11G04200, ORUFI12G22210, ORUFI03G02100, ORUFI09G17380, ORUFI02G16730, ORUFI01G34480, ORUFI04G00100, ORUFI01G23870, ORUFI09G02130, ORUFI10G15080, ORUFI11G19560, ORUFI01G43400, ORUFI10G13120, ORUFI01G03890, ORUFI03G42460, ORUFI10G17880, ORUFI08G19680, ORUFI08G16480, ORUFI03G15890, ORUFI01G23670, ORUFI03G22230,
ORUFI05G03380, ORUFI05G16970, ORUFI07G09010, ORUFI10G10340, ORUFI05G18690, ORUFI06G29330, ORUFI02G24880, ORUFI07G13820, ORUFI03G14460, ORUFI11G08900, ORUFI09G00770, ORUFI01G11590, ORUFI05G14260, ORUFI02G02180, ORUFI01G43870, ORUFI11G15180, ORUFI12G17250, ORUFI09G20700, ORUFI03G16520, ORUFI04G07450, ORUFI11G11870, ORUFI09G08130, ORUFI12G21420, ORUFI02G02590, ORUFI03G25100,
ORUFI06G22180, ORUFI05G06450, ORUFI02G27580, ORUFI02G17720, ORUFI05G15690, EPlORUG00000002338, ORUFI06G00330, ORUFI11G21490, ORUFI06G22420, ORUFI01G28810, ORUFI06G16850, ORUFI01G40350, ORUFI06G16770, ORUFI03G40630, ORUFI05G11780, ORUFI07G16210, ORUFI02G14390, ORUFI01G14010, ORUFI09G16090, ORUFI07G14490, ORUFI03G40180, ORUFI08G18300, ORUFI07G14260, ORUFI08G24210, ORUFI04G11730,
ORUFI04G25750, ORUFI06G19870, ORUFI11G22280, ORUFI11G12310, ORUFI05G15890, ORUFI05G19890, ORUFI07G08520, ORUFI02G39110, ORUFI07G27940, ORUFI02G37580, ORUFI01G12540, ORUFI08G02070, ORUFI04G26240, ORUFI04G31020, ORUFI08G25050, ORUFI02G14330, ORUFI03G20830, ORUFI05G18480, ORUFI01G30690, ORUFI12G14000, ORUFI12G03760, ORUFI06G13520, ORUFI01G34810, ORUFI11G22910, ORUFI06G10790,
ORUFI06G07070, ORUFI03G06930, ORUFI04G15920, ORUFI01G24160, ORUFI09G10360, ORUFI09G05440, ORUFI03G41430, ORUFI03G30610, ORUFI06G10160, ORUFI02G34590, ORUFI09G13380, ORUFI06G24270, ORUFI07G13660, ORUFI08G16490, ORUFI12G02420, ORUFI06G13090, ORUFI05G04860, ORUFI08G08620, ORUFI12G06390, ORUFI06G24700, ORUFI03G04530, ORUFI09G09110, ORUFI06G07420, ORUFI09G00790, ORUFI02G12220,
ORUFI01G05760, ORUFI10G03120, ORUFI03G37540, ORUFI04G25000, ORUFI02G37400, ORUFI03G34950, ORUFI02G04610, ORUFI03G30940, ORUFI02G02170, ORUFI11G22420, ORUFI04G18420, ORUFI10G01780, ORUFI08G01750, ORUFI07G25640, ORUFI04G24890, ORUFI07G21710, ORUFI03G07240, ORUFI03G09600, ORUFI03G39150, ORUFI01G18650, ORUFI10G16820, ORUFI08G23490, ORUFI02G00150, ORUFI07G05600, ORUFI01G29540,
ORUFI05G20100, ORUFI02G03080, ORUFI09G02720, ORUFI01G45010, ORUFI07G00950, ORUFI03G20440, ORUFI01G13460, ORUFI02G40120, ORUFI04G19150, ORUFI03G41500, ORUFI03G06870, ORUFI03G16570, EPlORUG00000000327, ORUFI03G18870, ORUFI04G22180, ORUFI04G22530, ORUFI07G25360, ORUFI06G18930, ORUFI02G04830, ORUFI05G20210, ORUFI11G13610, ORUFI07G27120, ORUFI01G03630, ORUFI03G13700, ORUFI02G17760,
ORUFI02G06710, ORUFI02G00840, ORUFI01G42350, ORUFI05G03070, ORUFI02G25240, ORUFI01G16530, ORUFI06G23820, ORUFI08G17520, ORUFI10G20450, ORUFI02G30180, ORUFI05G19610, ORUFI03G11790, ORUFI12G22010, ORUFI12G20680, ORUFI07G04170, ORUFI10G14330, ORUFI07G04300, ORUFI10G18950, ORUFI05G30280, ORUFI04G30550, ORUFI07G19730, ORUFI06G09700, ORUFI02G18590, ORUFI01G12720, ORUFI01G45620,
ORUFI03G07130, ORUFI08G22590, ORUFI04G10480, ORUFI12G05890, ORUFI11G21550, ORUFI12G14330, ORUFI01G31840, ORUFI10G16250, ORUFI05G20760, ORUFI11G03370, ORUFI08G17690, ORUFI01G26850, ORUFI12G12240, ORUFI01G21550, ORUFI01G11440, ORUFI09G13170, ORUFI02G18720, ORUFI09G12460, ORUFI05G26100, ORUFI02G02450, ORUFI02G14920, ORUFI01G09430, ORUFI05G11690, ORUFI08G20310, ORUFI03G37690,
ORUFI03G14620, ORUFI06G01880, ORUFI07G02050, ORUFI08G09230, ORUFI09G12800, ORUFI05G16880, ORUFI03G04420, ORUFI01G15150, ORUFI03G14880, ORUFI11G08120, ORUFI09G18490, ORUFI06G07380, ORUFI10G08790, ORUFI07G23790, ORUFI07G10910, ORUFI01G06840, ORUFI09G07350, ORUFI03G08670, ORUFI02G09430, ORUFI07G28020, ORUFI12G12350, ORUFI06G29160, ORUFI06G28160, ORUFI06G14120, ORUFI03G27320,
ORUFI12G05010, ORUFI06G13770, ORUFI04G29200, ORUFI02G08540, ORUFI04G30680, ORUFI08G18180, ORUFI03G11040, ORUFI01G19790, ORUFI03G28680, ORUFI08G08670, ORUFI06G28170, ORUFI11G20660, ORUFI05G08240, ORUFI08G12340, ORUFI07G16570, ORUFI02G17000, ORUFI03G30430, ORUFI07G12390, ORUFI06G02460, ORUFI01G37010, ORUFI03G05080, ORUFI01G47010, ORUFI11G20270, ORUFI05G13660, ORUFI07G15860,
ORUFI08G15860, ORUFI01G06920, ORUFI08G05840, ORUFI05G20570, EPlORUG00000000506, ORUFI06G11570, ORUFI01G04210, ORUFI02G17870, ORUFI11G00900, ORUFI06G13490, ORUFI08G14860, ORUFI12G22420, ORUFI07G24920, ORUFI08G26010, ORUFI08G10060, ORUFI08G11660, ORUFI09G15090, ORUFI11G23130, ORUFI07G09200, ORUFI11G22520, ORUFI11G23580, ORUFI08G05880, ORUFI10G12650, ORUFI10G12160, ORUFI02G08240,
ORUFI03G31550, ORUFI11G19280, ORUFI03G26820, ORUFI11G20040, ORUFI02G26790, ORUFI07G23380, ORUFI07G25560, ORUFI02G15630, EPlORUG00000000805, ORUFI09G16270, ORUFI03G40760, ORUFI05G01170, ORUFI06G07720, ORUFI03G17660, ORUFI01G45850, ORUFI10G07470, ORUFI01G23950, ORUFI10G08310, ORUFI09G19640, ORUFI10G12960, ORUFI07G04020, ORUFI03G05210, ORUFI11G19610, ORUFI05G18350, ORUFI01G24360,
ORUFI03G19240, ORUFI07G24380, ORUFI12G13820, ORUFI05G21800, ORUFI09G16070, ORUFI01G01340, ORUFI09G17800, ORUFI01G27790, ORUFI07G06790, ORUFI06G13650, ORUFI05G26790, ORUFI03G14280, ORUFI12G19450, ORUFI07G24270, ORUFI01G33520, ORUFI01G07210, ORUFI02G14630, ORUFI03G20670, ORUFI01G26000, ORUFI12G08270, ORUFI09G17420, ORUFI01G43340, ORUFI05G27140, ORUFI08G16350, ORUFI02G08750,
ORUFI01G41260, ORUFI02G12200, ORUFI02G11630, ORUFI02G25840, ORUFI02G00420, ORUFI12G21930, ORUFI08G25300, ORUFI05G18830, ORUFI01G30110, ORUFI05G13200, ORUFI01G48800, ORUFI02G02500, ORUFI05G16230, ORUFI12G17280, ORUFI07G03410, ORUFI03G06710, ORUFI01G04140, ORUFI08G10860, ORUFI01G21670, ORUFI01G04190, ORUFI05G18650, ORUFI02G25190, ORUFI06G05160, ORUFI05G20420, ORUFI05G18780,
ORUFI05G00640, ORUFI10G00290, ORUFI09G18360, ORUFI03G39640, ORUFI11G22790, ORUFI03G37320, ORUFI06G06860, ORUFI05G12420, ORUFI06G21490, ORUFI01G26570, ORUFI02G18940, ORUFI01G21190, ORUFI01G19160, ORUFI05G12240, ORUFI01G05410, ORUFI08G22480, EPlORUG00000000721, ORUFI06G24410, ORUFI08G14270, ORUFI02G13540, ORUFI03G40980, ORUFI07G08810, ORUFI12G20460, ORUFI01G26180, ORUFI07G23710,
ORUFI12G12560, ORUFI03G38830, ORUFI05G10860, ORUFI06G04160, ORUFI04G21090, ORUFI05G14280, ORUFI06G08110, ORUFI09G19390, ORUFI09G12600, ORUFI05G18150, ORUFI03G21230, ORUFI12G11770, ORUFI08G23290, ORUFI05G14250, ORUFI01G26280, ORUFI04G29770, ORUFI01G17790, ORUFI03G17820, ORUFI03G08060, ORUFI07G13220, ORUFI11G19450, ORUFI07G05900, ORUFI06G02350, ORUFI02G22580, ORUFI12G10220,
ORUFI02G20750, ORUFI05G22320, ORUFI12G12570, ORUFI12G02880, ORUFI10G04570, ORUFI01G46090, ORUFI03G09960, ORUFI11G06000, ORUFI02G31780, ORUFI01G25450, ORUFI09G14520, ORUFI09G11260, ORUFI09G08560, ORUFI02G12590, ORUFI04G18550, ORUFI04G09580, ORUFI12G21480, ORUFI03G26650, ORUFI09G14310, ORUFI06G28040, ORUFI03G35590, ORUFI05G17770, ORUFI04G07390, ORUFI06G25240, ORUFI02G06810,
ORUFI03G10930, ORUFI06G15130, ORUFI12G19630, ORUFI03G35450, ORUFI01G15220, ORUFI09G19700, ORUFI03G19210, ORUFI12G19460, ORUFI03G28970, ORUFI08G08120, ORUFI01G28250, ORUFI06G10060, ORUFI02G26700, ORUFI08G07840, ORUFI03G20380, ORUFI04G09400, ORUFI08G11690, ORUFI01G42920, ORUFI09G20920, ORUFI06G16890, ORUFI03G21580, ORUFI01G13540, ORUFI07G05920, ORUFI10G13180, ORUFI05G24570,
ORUFI03G07280, ORUFI05G03940, ORUFI04G27630, ORUFI11G05910, ORUFI02G20840, ORUFI08G20220, ORUFI10G02190, ORUFI06G07540, ORUFI03G40130, ORUFI06G13870, ORUFI10G13380, ORUFI11G24150, ORUFI01G22830, ORUFI12G04690, ORUFI04G11490, ORUFI08G05470, ORUFI01G00280, ORUFI03G41380, ORUFI02G22980, ORUFI04G03140, ORUFI11G13740, ORUFI03G01790, ORUFI03G41510, ORUFI10G03800, ORUFI08G10030,
ORUFI01G44630, ORUFI11G07030, ORUFI08G16690, ORUFI03G09920, ORUFI01G26490, ORUFI03G16410, ORUFI10G17740, ORUFI07G16390, ORUFI04G01300, ORUFI04G00700, ORUFI12G04720, ORUFI12G14560, ORUFI11G13420, ORUFI07G04420, ORUFI02G06440, ORUFI10G02590, ORUFI01G29230, ORUFI04G16460, ORUFI06G20920, ORUFI02G07160, ORUFI08G16300, ORUFI11G14600, ORUFI01G41720, ORUFI12G17750, ORUFI05G23640,
EPlORUG00000001514, ORUFI05G26950, ORUFI10G13970, ORUFI09G21760, ORUFI08G15840, ORUFI10G03950, ORUFI03G18830, ORUFI08G03630, ORUFI08G23780, ORUFI08G20000, ORUFI07G18170, ORUFI02G32740, EPlORUG00000000402, ORUFI03G07810, ORUFI05G24510, ORUFI08G13700, ORUFI12G22350, ORUFI12G16200, ORUFI01G08230, ORUFI01G29960, ORUFI10G02610, ORUFI08G02530, ORUFI10G02550, ORUFI02G02110, ORUFI02G15420,
ORUFI08G03140, ORUFI05G01980, ORUFI02G17650, ORUFI12G21350, ORUFI02G06360, ORUFI03G34160, ORUFI07G22520, ORUFI01G32900, ORUFI11G23180, ORUFI08G05330, ORUFI07G26050, ORUFI05G18950, ORUFI08G05540, ORUFI10G10220, ORUFI01G02760, ORUFI11G11390, ORUFI03G24250, ORUFI01G29080, ORUFI08G22350, ORUFI04G10810, ORUFI04G07990, ORUFI02G10450, ORUFI06G05790, ORUFI08G05370, ORUFI05G30090,
ORUFI05G06210, ORUFI08G10210, ORUFI01G08320, ORUFI12G13830, ORUFI09G04370, ORUFI10G09080, ORUFI03G08800, ORUFI12G21070, ORUFI08G02930, ORUFI03G08520, ORUFI08G03950, ORUFI08G16220, ORUFI01G11330, ORUFI07G07340, ORUFI04G14600, ORUFI05G30270, ORUFI03G39550, ORUFI09G14170, ORUFI12G18910, ORUFI05G23090, ORUFI12G00500, ORUFI07G24020, ORUFI11G08700, ORUFI12G06590, ORUFI09G15850,
ORUFI09G09390, ORUFI11G12160, ORUFI05G22930, ORUFI04G16350, ORUFI05G24000, ORUFI02G35290, ORUFI06G19410, ORUFI08G15800, ORUFI01G34400, ORUFI09G08490, ORUFI01G12130, ORUFI12G15630, ORUFI06G11110, ORUFI01G23810, ORUFI06G13480, ORUFI09G01140, ORUFI02G19760, ORUFI11G03740, ORUFI04G32580, ORUFI07G28420, ORUFI12G03890, ORUFI05G12720, ORUFI02G33000, ORUFI06G00820, ORUFI02G12180,
ORUFI05G24190, ORUFI01G43160, ORUFI01G32420, EPlORUG00000001029, ORUFI06G00200, ORUFI09G15840, ORUFI03G04100, ORUFI05G26810, ORUFI06G16650, ORUFI01G01430, ORUFI12G17590, ORUFI06G02340, ORUFI05G12450, ORUFI02G39290, ORUFI04G25870, ORUFI03G03490, ORUFI08G08560, ORUFI11G25530, ORUFI03G08620, ORUFI09G19380, ORUFI05G03330, ORUFI10G18470, ORUFI01G24710, ORUFI06G15980, ORUFI04G09430,
ORUFI04G32110, ORUFI11G07600, ORUFI02G12060, ORUFI04G06470, ORUFI01G36970, ORUFI09G08930, ORUFI02G34310, ORUFI01G15860, ORUFI03G41950, ORUFI02G28490, ORUFI09G03440, ORUFI07G13890, ORUFI10G02770, ORUFI05G24850, ORUFI11G22340, ORUFI01G02560, ORUFI04G31720, ORUFI08G18470, ORUFI05G25720, ORUFI07G15530, ORUFI07G24320, ORUFI02G29840, ORUFI07G00650, ORUFI05G03600, ORUFI01G44800,
ORUFI12G14280, ORUFI07G19220, ORUFI01G46540, ORUFI07G02440, ORUFI02G00630, ORUFI06G23470, ORUFI09G17480, ORUFI09G17280, ORUFI08G04310, ORUFI07G12940, ORUFI12G05120, ORUFI06G05960, ORUFI03G02210, ORUFI01G36990, ORUFI10G10370, ORUFI08G16910, ORUFI04G14760, ORUFI05G18620, ORUFI08G25170, ORUFI02G09300, ORUFI06G04700, ORUFI03G40720, ORUFI06G22790, ORUFI06G23190, ORUFI02G31360,
ORUFI02G35890, ORUFI05G14370, ORUFI03G21130, ORUFI12G16980, ORUFI11G15800, ORUFI01G03330, ORUFI03G38420, ORUFI01G23960, ORUFI04G25190, ORUFI01G19320, ORUFI11G09770, ORUFI11G12600, ORUFI08G14670, ORUFI10G11710, ORUFI06G00830, ORUFI08G05830, ORUFI07G19920, ORUFI09G01300, ORUFI04G17590, ORUFI08G23620, ORUFI05G17880, EPlORUG00000002452, ORUFI03G22080, ORUFI05G18500, ORUFI04G14240,
ORUFI10G12980, ORUFI12G11490, ORUFI02G11560, ORUFI02G38010, ORUFI01G02850, ORUFI12G11380, ORUFI02G01460, ORUFI01G11540, ORUFI04G14680, ORUFI09G19850, ORUFI06G03160, ORUFI04G26430, ORUFI02G39500, ORUFI11G16910, ORUFI09G00650, ORUFI06G30080, ORUFI11G14500, ORUFI07G02020, ORUFI07G23220, ORUFI01G23900, ORUFI02G20860, ORUFI05G03160, ORUFI07G22820, ORUFI02G26370, ORUFI03G09150,
ORUFI06G02410, ORUFI02G07610, ORUFI08G02150, ORUFI01G26900, ORUFI03G08010, ORUFI04G18890, ORUFI02G27410, ORUFI07G03810, ORUFI10G15670, ORUFI07G23200, ORUFI08G25750, ORUFI01G08490, ORUFI07G07710, ORUFI08G16750, ORUFI02G15610, ORUFI04G14410, ORUFI09G01550, ORUFI05G11230, ORUFI10G16550, ORUFI01G25560, ORUFI04G02820, ORUFI06G11030, ORUFI04G09310, ORUFI01G44460, ORUFI02G38690,
ORUFI05G03120, ORUFI02G26300, ORUFI01G17220, ORUFI08G26420, ORUFI02G38180, ORUFI02G03330, ORUFI01G24190, ORUFI03G28100, ORUFI01G05310, ORUFI07G16580, ORUFI02G14590, ORUFI12G06740, ORUFI10G12250, ORUFI01G24340, ORUFI01G41610, ORUFI04G32050, ORUFI05G02270, ORUFI01G24810, ORUFI05G10100, ORUFI07G00180, ORUFI07G24400, ORUFI12G05330, ORUFI04G11440, ORUFI06G12980, ORUFI01G44770,
ORUFI03G39940, ORUFI11G16680, ORUFI06G05300, ORUFI07G18230, ORUFI08G01690, ORUFI11G03880, ORUFI06G23330, ORUFI06G27100, ORUFI11G20280, ORUFI07G13810, ORUFI09G17220, ORUFI12G11240, ORUFI06G08970, ORUFI03G02120, ORUFI11G03560, ORUFI09G09440, ORUFI05G05510, ORUFI12G18860, ORUFI02G37780, ORUFI01G13940, ORUFI03G14520, ORUFI06G20120, ORUFI03G37770, ORUFI02G02710, ORUFI07G16180,
ORUFI03G32680, ORUFI09G01270, ORUFI05G12770, ORUFI10G02040, ORUFI11G13960, ORUFI04G22750, ORUFI04G25820, ORUFI06G04920, ORUFI01G35330, ORUFI03G26390, ORUFI11G16460, ORUFI08G01540, ORUFI03G33010, ORUFI01G45040, ORUFI08G07280, ORUFI04G11330, ORUFI07G22900, ORUFI02G09720, ORUFI10G19800, ORUFI03G18170, ORUFI05G28460, ORUFI08G20010, ORUFI10G09260, ORUFI03G29290, ORUFI04G03070,
ORUFI04G04720, ORUFI08G06300, ORUFI12G22270, ORUFI11G01800, ORUFI11G05730, ORUFI01G28180, ORUFI07G22060, ORUFI05G05250, ORUFI02G33520, ORUFI02G07960, ORUFI07G02980, ORUFI04G13640, ORUFI10G00670, ORUFI06G09890, ORUFI03G10110, ORUFI07G07550, ORUFI01G01900, ORUFI06G09580, ORUFI02G18900, ORUFI11G01550, ORUFI07G16020, ORUFI02G35630, ORUFI04G04900, ORUFI11G00570, ORUFI03G40550,
ORUFI01G01820, ORUFI06G16640, ORUFI11G01040, ORUFI09G12990, ORUFI07G25960, ORUFI11G17100, ORUFI03G30020, ORUFI02G36980, ORUFI07G10850, ORUFI03G14720, ORUFI02G28930, ORUFI02G18090, ORUFI03G35910, ORUFI03G01170, ORUFI01G39270, ORUFI06G12700, ORUFI11G18670, ORUFI06G08780, ORUFI02G20510, ORUFI02G26620, ORUFI04G03990, ORUFI06G21050, ORUFI11G15690, ORUFI01G07810, ORUFI03G09480,
ORUFI02G05710, ORUFI08G23410, ORUFI05G22860, ORUFI07G07780, ORUFI04G04310, ORUFI01G39810, ORUFI04G25370, ORUFI02G37890, ORUFI05G27630, ORUFI02G12850, ORUFI10G04000, ORUFI06G17280, ORUFI01G16310, ORUFI09G21400, ORUFI12G03210, ORUFI03G42930, ORUFI09G18870, ORUFI01G47850, ORUFI03G43340, ORUFI04G14110, ORUFI10G07280, ORUFI02G18760, ORUFI04G04340, ORUFI05G26840, ORUFI02G25780,
ORUFI06G06890, ORUFI05G01230, ORUFI07G15510, ORUFI08G00190, ORUFI01G08380, ORUFI05G30200, ORUFI04G15890, ORUFI04G26160, ORUFI03G09020, ORUFI01G03360, ORUFI03G40350, ORUFI05G26720, ORUFI03G40320, ORUFI08G18070, ORUFI01G41660, ORUFI04G31050, ORUFI07G03010, ORUFI03G37850, ORUFI03G43580, ORUFI10G19730, ORUFI02G30340, ORUFI10G12810, ORUFI03G35170, ORUFI05G16080, ORUFI07G06030,
ORUFI03G04590, ORUFI08G06740, ORUFI02G14830, ORUFI09G18860, ORUFI06G07400, ORUFI04G11590, ORUFI01G22160, ORUFI03G09400, ORUFI04G11870, ORUFI10G06620, ORUFI02G14270, ORUFI06G18320, ORUFI07G11250, EPlORUG00000002317, ORUFI02G26470, ORUFI07G19260, ORUFI02G39530, ORUFI04G18630, ORUFI02G26740, ORUFI08G21240, ORUFI01G41480, ORUFI12G12670, ORUFI08G11540, ORUFI06G26200, ORUFI02G22840,
ORUFI12G20620, ORUFI01G35550, ORUFI04G06820, ORUFI04G17490, ORUFI07G03330, ORUFI08G02900, ORUFI01G14370, ORUFI02G02260, ORUFI06G18460, ORUFI06G23760, ORUFI09G13090, ORUFI03G16750, ORUFI04G16640, ORUFI04G23910, ORUFI05G29230, ORUFI02G31430, ORUFI11G03110, ORUFI01G09950, ORUFI03G32920, ORUFI03G10420, ORUFI09G20170, ORUFI01G48450, ORUFI01G42660, ORUFI08G22220, ORUFI04G14620,
ORUFI01G24200, ORUFI05G00660, ORUFI01G13670, ORUFI05G28340, ORUFI03G26330, ORUFI07G07600, ORUFI05G09290, ORUFI01G05720, ORUFI01G19580, ORUFI09G04050, ORUFI09G05090, ORUFI07G07830, ORUFI01G44200, ORUFI10G12910, ORUFI01G40530, ORUFI06G18950, ORUFI10G19210, ORUFI07G08400, ORUFI03G31120, ORUFI04G13790, ORUFI02G23790, ORUFI05G26590, ORUFI08G11910, ORUFI02G28980, ORUFI03G37970,
ORUFI02G38820, ORUFI09G12480, ORUFI08G02060, ORUFI09G14860, ORUFI04G17990, ORUFI09G01410, ORUFI04G29330, ORUFI01G42300, ORUFI07G13350, ORUFI12G19620, ORUFI03G03820, ORUFI01G32110, ORUFI07G02320, ORUFI08G11550, ORUFI01G38430, ORUFI02G09420, ORUFI02G21580, ORUFI08G20930, ORUFI02G23660, ORUFI05G23850, ORUFI01G06270, ORUFI01G35090, ORUFI05G11640, ORUFI11G11720, ORUFI06G02950,
ORUFI04G20060, ORUFI08G17630, ORUFI09G14900, ORUFI05G24970, ORUFI02G12100, ORUFI01G05460, ORUFI07G00510, ORUFI02G24830, ORUFI03G24740, ORUFI01G15770, ORUFI08G26220, ORUFI12G10820, ORUFI03G19500, ORUFI02G24330, ORUFI01G29710, ORUFI02G21680, ORUFI11G14520, ORUFI10G15830, ORUFI04G03630, ORUFI03G40460, ORUFI05G03670, ORUFI08G01360, ORUFI08G17140, ORUFI03G32060, ORUFI04G31640,
ORUFI10G02100, ORUFI03G38400, ORUFI03G38290, ORUFI07G06640, ORUFI01G12410, ORUFI03G21120, ORUFI07G01580, ORUFI08G15890, ORUFI01G09260, ORUFI01G08960, ORUFI11G06480, ORUFI03G06850, ORUFI09G18600, ORUFI12G09140, ORUFI12G18420, ORUFI06G27940, ORUFI02G36060, ORUFI02G38570, ORUFI07G09750, ORUFI05G19290, ORUFI01G09040, ORUFI01G23200, ORUFI05G16500, ORUFI10G11070, ORUFI02G05600,
ORUFI01G26940, ORUFI01G48110, ORUFI06G28250, ORUFI04G21710, ORUFI04G14260, ORUFI08G26640, ORUFI06G27570, ORUFI09G16620, ORUFI09G12900, EPlORUG00000000311, ORUFI01G38310, ORUFI08G00910, ORUFI03G21210, ORUFI07G14650, ORUFI12G17940, ORUFI05G15990, ORUFI08G13340, ORUFI02G20940, ORUFI11G23080, ORUFI01G11260, ORUFI05G00250, ORUFI02G12490, ORUFI04G05810, ORUFI05G17130, ORUFI07G26680,
ORUFI02G18820, ORUFI07G21090, ORUFI10G10810, ORUFI02G39330, ORUFI03G31410, ORUFI12G10570, ORUFI11G09880, ORUFI03G19490, ORUFI08G02080, ORUFI10G00730, ORUFI06G22100, ORUFI05G00670, ORUFI03G04470, ORUFI08G02200, ORUFI09G01590, ORUFI08G09760, ORUFI01G22650, ORUFI03G12250, ORUFI11G06410, ORUFI11G14280, ORUFI12G02370, ORUFI01G22340, ORUFI03G07840, ORUFI05G23080, ORUFI10G12900,
ORUFI06G19310, ORUFI10G12270, ORUFI01G11720, ORUFI02G10210, ORUFI08G02110, ORUFI07G24820, ORUFI03G43090, ORUFI06G23720, ORUFI09G05800, ORUFI06G28990, ORUFI12G15150, ORUFI10G14420, ORUFI08G19500, ORUFI01G45340, ORUFI07G02580, ORUFI09G03910, ORUFI01G45190, ORUFI07G16600, ORUFI07G02880, ORUFI09G13500, ORUFI08G19610, ORUFI03G25820, ORUFI12G19650, ORUFI10G12260, EPlORUG00000002365,
ORUFI05G21670, ORUFI07G28200, ORUFI04G12010, ORUFI12G04530, ORUFI08G09380, ORUFI08G19720, ORUFI03G43690, ORUFI09G05690, ORUFI02G34520, ORUFI01G48760, ORUFI03G16950, ORUFI03G19830, ORUFI02G12400, ORUFI07G14600, ORUFI03G12420, ORUFI12G20020, ORUFI09G00490, ORUFI06G23580, ORUFI08G22530, ORUFI03G28640, ORUFI10G15850, ORUFI09G09540, ORUFI03G10310, ORUFI02G02160, ORUFI09G18660,
ORUFI02G19530, ORUFI09G06450, ORUFI03G00580, ORUFI01G37100, ORUFI05G23830, ORUFI01G23890, ORUFI04G13380, ORUFI08G04460, ORUFI03G19030, ORUFI08G22070, ORUFI02G19990, EPlORUG00000001840, ORUFI01G11380, ORUFI02G13720, ORUFI03G08310, ORUFI08G06650, ORUFI11G17340, ORUFI06G14140, ORUFI05G29270, ORUFI05G12160, ORUFI09G14910, ORUFI04G22700, ORUFI01G44000, ORUFI09G15610, ORUFI10G19390,
ORUFI07G09410, ORUFI04G29680, ORUFI06G01320, ORUFI03G28870, ORUFI03G23800, ORUFI07G23980, ORUFI08G16680, ORUFI03G32620, ORUFI01G37750, ORUFI11G18440, ORUFI12G21340, ORUFI10G13300, ORUFI05G26860, ORUFI07G06240, ORUFI09G10870, ORUFI02G22240, ORUFI09G17430, ORUFI04G22010, ORUFI12G10500, ORUFI08G03490, ORUFI10G12670, ORUFI05G26660, EPlORUG00000003110, ORUFI04G18590, ORUFI05G02800,
ORUFI03G08450, ORUFI12G13860, ORUFI03G14250, ORUFI02G17850, ORUFI05G19940, ORUFI08G24110, ORUFI08G07650, ORUFI08G02120, ORUFI05G17970, ORUFI07G11170, ORUFI02G31510, ORUFI06G10440, ORUFI06G07260, ORUFI12G14800, ORUFI09G19010, ORUFI05G17930, ORUFI12G12990, ORUFI02G12760, ORUFI06G09760, ORUFI01G05610, ORUFI10G20460, ORUFI01G20250, ORUFI04G09730, ORUFI03G11120, ORUFI12G08070,
ORUFI09G00260, ORUFI03G31730, ORUFI01G02030, ORUFI06G22920, ORUFI10G19680, ORUFI01G12340, ORUFI01G03010, ORUFI10G13620, ORUFI07G05120, ORUFI04G18200, ORUFI05G02110, ORUFI12G03930, ORUFI02G20040, ORUFI09G15140, ORUFI11G22800, ORUFI01G12490, ORUFI11G15870, ORUFI08G05450, ORUFI12G13940, ORUFI06G20590, ORUFI03G02400, ORUFI04G12840, ORUFI04G07400, ORUFI01G42820, ORUFI07G26430,
ORUFI12G07680, ORUFI07G19380, ORUFI03G21630, ORUFI06G06360, ORUFI11G19570, ORUFI02G06830, ORUFI10G16020, ORUFI02G14720, ORUFI06G22430, ORUFI05G02030, ORUFI01G22870, ORUFI08G03920, ORUFI09G00190, ORUFI02G32000, ORUFI07G15160, ORUFI01G34130, EPlORUG00000002956, ORUFI05G18550, ORUFI08G13430, ORUFI01G33020, ORUFI05G15290, ORUFI01G03850, ORUFI12G13580, ORUFI02G12840, ORUFI07G28440,
ORUFI10G15980, ORUFI03G35140, ORUFI09G02540, ORUFI08G19520, ORUFI01G08550, ORUFI07G22240, ORUFI08G05490, ORUFI02G34600, ORUFI08G15230, ORUFI02G12920, ORUFI12G21100, ORUFI11G07460, ORUFI12G14960, ORUFI07G19240, EPlORUG00000000596, ORUFI12G11400, ORUFI05G21070, ORUFI02G12780, ORUFI03G38710, ORUFI05G05680, ORUFI07G14730, ORUFI10G09060, ORUFI08G13030, ORUFI03G34470, ORUFI02G05020,
ORUFI11G22080, ORUFI02G23740, ORUFI10G12200, ORUFI08G19570, ORUFI01G00880, ORUFI01G25270, ORUFI11G10570, ORUFI07G06050, ORUFI11G18380, ORUFI10G00970, ORUFI08G24950, ORUFI06G06700, ORUFI05G06230, ORUFI03G28670, ORUFI06G24420, ORUFI05G03410, ORUFI01G35920, ORUFI02G37410, ORUFI03G33020, ORUFI07G00430, ORUFI08G21690, ORUFI05G13450, ORUFI03G08860, ORUFI02G03530, ORUFI01G45450,
ORUFI10G14620, ORUFI08G09710, ORUFI03G32940, ORUFI01G12250, ORUFI09G07950, ORUFI01G05070, ORUFI03G25810, ORUFI08G24730, ORUFI03G03470, ORUFI03G02540, ORUFI10G17750, ORUFI08G00120, ORUFI02G27380, ORUFI07G27720, ORUFI05G03000, ORUFI11G23810, ORUFI06G13690, ORUFI07G07240, ORUFI06G11260, ORUFI07G02500, ORUFI12G04280, ORUFI02G33420, ORUFI03G40010, ORUFI02G20390, ORUFI09G18330,
ORUFI05G08130, ORUFI09G08760, ORUFI06G16400, ORUFI06G08620, ORUFI03G36330, ORUFI12G14930, ORUFI03G29620, ORUFI08G18900, ORUFI03G28910, ORUFI01G08820, ORUFI07G01930, ORUFI02G26770, ORUFI02G00520, ORUFI07G09950, ORUFI03G31210, ORUFI04G16550, ORUFI03G23960, ORUFI02G12420, ORUFI02G21910, ORUFI07G21220, ORUFI07G09770, ORUFI04G27840, ORUFI01G32120, ORUFI10G16740, ORUFI09G15600,
ORUFI12G21600, EPlORUG00000001576, ORUFI12G09830, ORUFI04G29780, ORUFI06G28690, ORUFI02G30210, ORUFI04G28420, ORUFI08G00790, ORUFI05G03140, ORUFI07G00200, ORUFI03G23930, ORUFI01G45110, ORUFI01G42310, ORUFI10G21070, ORUFI04G00290, ORUFI10G07530, ORUFI05G05140, ORUFI06G21690, ORUFI11G14650, ORUFI03G41530, ORUFI01G43930, ORUFI06G28320, ORUFI06G08030, ORUFI11G16960, ORUFI03G20000,
ORUFI08G18110, ORUFI01G19840, ORUFI10G14220, ORUFI05G23450, ORUFI01G07530, ORUFI03G18290, ORUFI01G13080, ORUFI07G04470, ORUFI09G13120, ORUFI02G30040, ORUFI08G24090, ORUFI03G19460, ORUFI03G32820, ORUFI11G18640, ORUFI10G12780, ORUFI11G19020, ORUFI07G20330, ORUFI09G11680, ORUFI06G30330, ORUFI05G24350, ORUFI08G17940, ORUFI12G16420, ORUFI08G12120, ORUFI03G34150, ORUFI11G04620,
ORUFI05G28480, ORUFI08G03440, ORUFI03G07270, ORUFI04G25050, ORUFI09G09290, ORUFI03G25990, ORUFI02G06470, ORUFI08G03480, ORUFI09G19980, ORUFI08G23970, ORUFI08G05500, ORUFI06G26070, ORUFI12G01740, ORUFI01G37800, ORUFI08G03200, ORUFI11G23540, ORUFI01G36210, ORUFI12G11990, EPlORUG00000000128, ORUFI04G26890, ORUFI09G06240, ORUFI06G22040, ORUFI03G21980, ORUFI05G17180, ORUFI10G01720,
ORUFI07G25150, ORUFI02G10200, ORUFI08G21680, ORUFI02G08610, ORUFI02G27230, EPlORUG00000002588, ORUFI02G06950, ORUFI07G19270, ORUFI10G18860, ORUFI06G22460, ORUFI01G08160, ORUFI02G33990, ORUFI01G07390, ORUFI07G26090, ORUFI09G00500, ORUFI03G05300, ORUFI01G13280, ORUFI02G21270, ORUFI03G25190, ORUFI06G13900, EPlORUG00000000322, ORUFI09G19090, ORUFI08G06520, ORUFI05G08440, ORUFI03G22390,
ORUFI05G20130, ORUFI02G23960, ORUFI06G18860, EPlORUG00000000642, ORUFI12G00870, ORUFI03G04040, ORUFI01G45540, ORUFI07G22960, ORUFI05G27710, ORUFI07G06980, ORUFI05G09940, ORUFI02G32450, ORUFI10G07380, ORUFI09G13480, ORUFI12G22460, ORUFI07G01760, ORUFI10G10710, ORUFI02G29670, ORUFI03G05860, ORUFI01G24610, ORUFI01G01080, ORUFI09G09490, ORUFI03G06070, ORUFI08G21210, ORUFI05G04090,
ORUFI12G22480, ORUFI01G45360, EPlORUG00000002879, ORUFI06G27200, ORUFI05G28990, ORUFI04G30180, ORUFI08G20990, ORUFI07G21030, ORUFI02G06170, ORUFI09G02380, ORUFI02G25820, ORUFI05G23250, ORUFI03G14820, ORUFI02G19790, ORUFI03G04800, ORUFI02G01220, ORUFI05G26280, ORUFI03G12390, ORUFI04G14540, ORUFI07G10160, ORUFI06G04980, ORUFI12G10040, ORUFI07G09360, ORUFI05G27130, ORUFI09G16650,
ORUFI02G37570, ORUFI06G24020, ORUFI09G15150, ORUFI11G24970, ORUFI10G06840, ORUFI03G24480, ORUFI06G22740, ORUFI12G12870, ORUFI10G06640, ORUFI06G23770, ORUFI06G23440, ORUFI10G10790, ORUFI01G01520, ORUFI05G18600, ORUFI12G05770, ORUFI12G14340, ORUFI11G04120, ORUFI06G22160, ORUFI03G26370, ORUFI04G00480, ORUFI03G14540, ORUFI11G23060, ORUFI03G28850, ORUFI08G23270, ORUFI12G16450,
ORUFI11G02690, ORUFI01G22810, ORUFI12G19890, ORUFI03G23420, EPlORUG00000000314, ORUFI12G13200, ORUFI07G13280, ORUFI07G21320, ORUFI11G16630, ORUFI09G16670, ORUFI03G41940, ORUFI02G03340, ORUFI10G07790, ORUFI03G38110, ORUFI07G11440, ORUFI10G02340, ORUFI09G16300, ORUFI11G02400, ORUFI01G48570, ORUFI01G38380, ORUFI01G09440, ORUFI05G15510, ORUFI10G08710, ORUFI08G11000, ORUFI03G38570,
ORUFI08G17970, ORUFI03G41580, ORUFI01G46610, ORUFI06G22400, ORUFI02G20010, ORUFI03G25910, ORUFI05G21720, ORUFI04G01900, ORUFI01G10470, ORUFI05G01650, ORUFI02G15700, ORUFI11G21370, ORUFI02G35340, ORUFI04G06990, ORUFI04G14660, ORUFI10G13140, ORUFI03G07820, ORUFI05G17630, ORUFI02G06380, ORUFI02G30610, ORUFI07G07920, ORUFI09G14950, ORUFI11G09590, ORUFI03G21890, ORUFI02G13420,
ORUFI03G03970, ORUFI11G04420, ORUFI12G01220, ORUFI11G18220, ORUFI06G09930, ORUFI06G22240, ORUFI04G25640, ORUFI04G31560, ORUFI07G20320, ORUFI06G25340, ORUFI07G26790, ORUFI04G09420, ORUFI04G26940, ORUFI08G19380, ORUFI03G21560, ORUFI02G26350, ORUFI07G11080, ORUFI08G02740, ORUFI06G18310, ORUFI08G06810, ORUFI06G18230, ORUFI04G09440, ORUFI03G28600, ORUFI03G32750, ORUFI08G02040,
ORUFI07G25190, ORUFI09G11300, ORUFI01G06260, ORUFI06G04870, ORUFI07G14070, ORUFI03G15850, ORUFI05G26850, ORUFI01G12660, ORUFI08G01030, ORUFI08G03930, ORUFI08G01190, ORUFI11G05420, ORUFI03G43500, ORUFI05G15370, ORUFI05G01260, ORUFI06G00680, ORUFI08G01820, ORUFI12G20360, ORUFI03G21280, ORUFI10G18780, ORUFI07G19070, ORUFI01G44040, ORUFI02G38550, ORUFI04G19030, ORUFI06G27670,
ORUFI01G21130, ORUFI01G32980, ORUFI03G10070, ORUFI01G04060, ORUFI05G16070, ORUFI02G35440, ORUFI07G18550, ORUFI03G30320, ORUFI02G18850, ORUFI12G17220, ORUFI09G12450, ORUFI08G09570, ORUFI06G18560, ORUFI04G00060, ORUFI11G04750, ORUFI04G18150, ORUFI09G18320, ORUFI05G10740, ORUFI11G21300, ORUFI06G19150, ORUFI04G29550, ORUFI03G40600, ORUFI05G26740, ORUFI05G22870, ORUFI12G01760,
ORUFI01G13020, ORUFI05G07540, ORUFI06G02050, ORUFI03G35990, EPlORUG00000000318, ORUFI11G02240, ORUFI02G19780, ORUFI12G00310, ORUFI02G37120, ORUFI06G22770, ORUFI04G10660, ORUFI06G23430, ORUFI08G12850, ORUFI08G20050, ORUFI01G10720, ORUFI06G24590, ORUFI01G44370, ORUFI09G11120, ORUFI03G31610, ORUFI08G02820, ORUFI01G44600, ORUFI08G04590, ORUFI03G41320, ORUFI12G03420, ORUFI02G13080,
ORUFI08G14040, ORUFI06G30050, ORUFI01G44860, ORUFI07G03510, ORUFI12G05560, ORUFI04G25410, ORUFI04G19460, ORUFI05G29420, ORUFI07G25160, ORUFI09G10150, ORUFI04G14370, ORUFI04G07740, ORUFI10G07360, ORUFI02G18980, ORUFI06G21440, ORUFI03G11990, ORUFI06G23830, ORUFI01G25060, ORUFI01G26700, ORUFI06G08720, ORUFI09G13270, ORUFI09G19690, ORUFI06G17970, ORUFI09G11800, ORUFI11G00180,
ORUFI01G49190, ORUFI07G25380, ORUFI12G07060, ORUFI07G22950, ORUFI04G22150, ORUFI04G30720, ORUFI08G17960, ORUFI02G24800, ORUFI10G08120, ORUFI02G10430, ORUFI03G07390, ORUFI02G19810, ORUFI08G07270, ORUFI05G01800, ORUFI02G10400, ORUFI03G38340, ORUFI07G03050, ORUFI07G06410, ORUFI01G18080, ORUFI06G17720, ORUFI01G47840, ORUFI08G06480, ORUFI12G07900, ORUFI11G17760, ORUFI05G25170
